Pathway: Cysteine and methionine metabolism - Echinicola strongylocentroti
KEGG pathway est00270
Organism: Echinicola strongylocentroti (Prokaryotes > Bacteria > Bacteroidota > Echinicola)
Genes are placed on KEGG's reference pathway by orthology. The organism may not use every step.
Class: Metabolism > Amino acid metabolism

Cysteine and methionine are sulfur-containing amino acids. Cysteine is synthesized from serine through different pathways in different organism groups. In bacteria and plants, cysteine is converted from serine (via acetylserine) by transfer of hydrogen sulfide. In animals, methionine-derived homocysteine is used as sulfur source and its condensation product with serine (cystathionine) is converted to cysteine. Cysteine is metabolized to pyruvate in multiple routes. Methionine is an essential amino acid, which animals cannot synthesize. In bacteria and plants, methionine is synthesized from aspartate. S-Adenosylmethionine (SAM), synthesized from methionine and ATP, is a methyl group donor in many important transfer reactions including DNA methylation for regulation of gene expression. SAM may also be used to regenerate methionine in the methionine salvage pathway.

## Methionine degradation (module M00035, complete in this genome)
1. L-Methionine => S-Adenosyl-L-methionine. Orthophosphate + Diphosphate + S-Adenosyl-L-methionine <=> ATP + L-Methionine + H2O (R00177, EC 2.5.1.6). Catalysed by S-adenosylmethionine synthetase: DN752_09805.
2. S-Adenosyl-L-methionine => S-Adenosyl-L-homocysteine. S-Adenosyl-L-methionine + DNA cytosine <=> S-Adenosyl-L-homocysteine + 5-Methylcytosine in DNA (R04858, EC 2.1.1.37). Catalysed by DNA (cytosine-5)-methyltransferase 1: DN752_17945.
3. S-Adenosyl-L-homocysteine => L-Homocysteine. S-Adenosyl-L-homocysteine + H2O <=> Adenosine + L-Homocysteine (R00192, EC 3.13.2.1). Catalysed by adenosylhomocysteinase: DN752_18135.
4. L-Serine + L-Homocysteine => L-Cystathionine. L-Serine + L-Homocysteine <=> L-Cystathionine + H2O (R01290, EC 4.2.1.22). Catalysed by cystathionine beta-synthase: DN752_06430.

## Methionine biosynthesis, aspartate => homoserine => methionine (module M00017, partly present)
1. L-Aspartate => 4-Phospho-L-aspartate. ATP + L-Aspartate <=> ADP + 4-Phospho-L-aspartate (R00480, EC 2.7.2.4). Catalysed by aspartate kinase: DN752_12725, DN752_15130; bifunctional aspartokinase / homoserine dehydrogenase 1: DN752_15675.
2. 4-Phospho-L-aspartate => L-Aspartate 4-semialdehyde. L-Aspartate 4-semialdehyde + Orthophosphate + NADP+ <=> 4-Phospho-L-aspartate + NADPH + H+ (R02291, EC 1.2.1.11). Catalysed by aspartate-semialdehyde dehydrogenase: DN752_09910.
3. L-Aspartate 4-semialdehyde <=> L-Homoserine. L-Homoserine + NAD+ <=> L-Aspartate 4-semialdehyde + NADH + H+ (R01773, EC 1.1.1.3). Catalysed by homoserine dehydrogenase: DN752_01740; bifunctional aspartokinase / homoserine dehydrogenase 1: DN752_15675. Alternatively: L-Homoserine + NADP+ <=> L-Aspartate 4-semialdehyde + NADPH + H+ (R01775, EC 1.1.1.3). Catalysed by homoserine dehydrogenase: DN752_01740; bifunctional aspartokinase / homoserine dehydrogenase 1: DN752_15675.
4. L-Homoserine <=> O-Succinyl-L-homoserine. Succinyl-CoA + L-Homoserine <=> CoA + O-Succinyl-L-homoserine (R01777, EC 2.3.1.46). Catalysed by homoserine O-acetyltransferase/O-succinyltransferase: metX (DN752_01735).
5. O-Succinyl-L-homoserine => L-Cystathionine. O-Succinyl-L-homoserine + L-Cysteine <=> L-Cystathionine + Succinate (R03260, EC 2.5.1.48). Catalysed by cystathionine gamma-synthase: DN752_14645.
6. From the product of step 3: L-Homoserine => O-Phospho-L-homoserine. ATP + L-Homoserine <=> ADP + O-Phospho-L-homoserine (R01771, EC 2.7.1.39). Catalysed by homoserine kinase: DN752_15680.
7. O-Phospho-L-homoserine => L-Cystathionine. Reaction R13363. No gene is listed for this step.
8. L-Cystathionine => L-Homocysteine. Reaction R01286. No gene is listed for this step.
9. L-Homocysteine => L-Methionine. 5-Methyltetrahydrofolate + L-Homocysteine <=> Tetrahydrofolate + L-Methionine (R00946, EC 2.1.1.13). Catalysed by 5-methyltetrahydrofolate--homocysteine methyltransferase: DN752_23855, metH (DN752_23860). Alternatively: 5-Methyltetrahydropteroyltri-L-glutamate + L-Homocysteine <=> Tetrahydropteroyltri-L-glutamate + L-Methionine (R04405, EC 2.1.1.14). Catalysed by 5-methyltetrahydropteroyltriglutamate--homocysteine methyltransferase: DN752_18885.

## Further reactions
L-Cystathionine <=> L-Cysteine. L-Cystathionine + H2O <=> L-Cysteine + Ammonia + 2-Oxobutanoate (R01001, EC 4.4.1.1). Catalysed by cystathionine gamma-lyase: DN752_16050.
L-Serine <=> O-Acetyl-L-serine. L-Serine + Acetyl-CoA <=> O-Acetyl-L-serine + CoA (R00586, EC 2.3.1.30). Catalysed by serine O-acetyltransferase: DN752_07650, DN752_21525.
Methanethiol => L-Methionine. O-Acetyl-L-homoserine + Methanethiol <=> L-Methionine + Acetate (R00651, EC 2.5.1.49). Catalysed by O-acetylhomoserine (thiol)-lyase: DN752_00475.
L-Homoserine => O-Acetyl-L-homoserine. Acetyl-CoA + L-Homoserine <=> CoA + O-Acetyl-L-homoserine (R01776, EC 2.3.1.31). Catalysed by homoserine O-acetyltransferase/O-succinyltransferase: metX.
O-Acetyl-L-homoserine => L-Homocysteine. O-Acetyl-L-homoserine + Hydrogen sulfide <=> L-Homocysteine + Acetate (R01287, EC 2.5.1.49). Catalysed by O-acetylhomoserine (thiol)-lyase: DN752_00475.
O-Acetyl-L-homoserine => L-Homocysteine. O-Acetyl-L-homoserine + Thiosulfate + Thioredoxin + H+ <=> L-Homocysteine + Sulfite + Thioredoxin disulfide + Acetate (R02026). Catalysed by cystathionine gamma-synthase: DN752_14645; O-acetylhomoserine (thiol)-lyase: DN752_00475.
O-Acetyl-L-homoserine => L-Cystathionine. O-Acetyl-L-homoserine + L-Cysteine <=> L-Cystathionine + Acetate (R03217, EC 2.5.1.48). Catalysed by cystathionine gamma-synthase: DN752_14645.
O-Succinyl-L-homoserine => 2-Oxobutanoate. O-Succinyl-L-homoserine + H2O <=> 2-Oxobutanoate + Succinate + Ammonia (R00999, EC 2.5.1.48). Catalysed by cystathionine gamma-synthase: DN752_14645.
2-Oxobutanoate <=> (S)-2-Aminobutanoate. (S)-2-Aminobutanoate + 2-Oxoglutarate <=> 2-Oxobutanoate + L-Glutamate (R10991, EC 2.6.1.42). Catalysed by branched-chain amino acid aminotransferase: DN752_06615, DN752_14045, DN752_16655.
O-Succinyl-L-homoserine => L-Homocysteine. O-Succinyl-L-homoserine + Hydrogen sulfide <=> L-Homocysteine + Succinate (R01288, EC 2.5.1.48, 2.5.1.-). Catalysed by cystathionine gamma-synthase: DN752_14645; O-succinylhomoserine sulfhydrylase: DN752_17045.
L-Cysteine <=> Pyruvate. L-Cysteine + H2O <=> Hydrogen sulfide + Pyruvate + Ammonia (R00782, EC 4.4.1.1). Catalysed by cystathionine gamma-lyase: DN752_16050.
3-Sulfino-L-alanine => 3-Sulfinylpyruvate. 3-Sulfino-L-alanine + 2-Oxoglutarate <=> 3-Sulfinylpyruvate + L-Glutamate (R02619, EC 2.6.1.1). Catalysed by aspartate aminotransferase: DN752_09715.
Mercaptopyruvate => Pyruvate. Mercaptopyruvate + Thioredoxin <=> Hydrogen sulfide + Pyruvate + Thioredoxin disulfide (R03105, EC 2.8.1.2). Catalysed by thiosulfate/3-mercaptopyruvate sulfurtransferase: DN752_00285.
L-Cysteine <=> Mercaptopyruvate. L-Cysteine + 2-Oxoglutarate <=> Mercaptopyruvate + Glutamate (R00896, EC 2.6.1.1). Catalysed by aspartate aminotransferase: DN752_09715.
L-Cysteate <=> 3-Sulfopyruvate. L-Cysteate + 2-Oxoglutarate <=> 3-Sulfopyruvate + L-Glutamate (R02433, EC 2.6.1.1). Catalysed by aspartate aminotransferase: DN752_09715.
L-Cystine => Thiocysteine. L-Cystine + H2O <=> Pyruvate + Ammonia + Thiocysteine (R02408, EC 4.4.1.1). Catalysed by cystathionine gamma-lyase: DN752_16050.
L-Serine => Dehydroalanine. L-Serine <=> Dehydroalanine + H2O (R00590, EC 4.3.1.17). Catalysed by L-serine dehydratase: sdaAA (DN752_09355), sdaAB (DN752_20505).
O-Phospho-L-serine <=> 3-Phosphonooxypyruvate. O-Phospho-L-serine + 2-Oxoglutarate <=> 3-Phosphonooxypyruvate + L-Glutamate (R04173, EC 2.6.1.52). Catalysed by phosphoserine aminotransferase: DN752_15005.
3-Phosphonooxypyruvate <=> 3-Phospho-D-glycerate. 3-Phospho-D-glycerate + NAD+ <=> 3-Phosphonooxypyruvate + NADH + H+ (R01513, EC 1.1.1.95). Catalysed by D-3-phosphoglycerate dehydrogenase / 2-oxoglutarate reductase: DN752_07455, DN752_20235.
O-Acetyl-L-serine => S-Sulfo-L-cysteine. O-Acetyl-L-serine + Thiosulfate <=> S-Sulfo-L-cysteine + Acetate (R03132, EC 2.5.1.144). Catalysed by S-sulfo-L-cysteine synthase (O-acetyl-L-serine-dependent): cysM (DN752_07645).
L-Methionine S-oxide => L-Methionine. L-Methionine + Thioredoxin disulfide + H2O <=> L-Methionine S-oxide + Thioredoxin (R02025, EC 1.8.4.14). Catalysed by L-methionine (R)-S-oxide reductase: DN752_11205.
(2R)-3-Sulfolactate <=> 3-Sulfopyruvate. (2R)-3-Sulfolactate + NAD+ <=> 3-Sulfopyruvate + NADH + H+ (R07136, EC 1.1.1.37). Catalysed by malate dehydrogenase: mdh (DN752_16025).

## Compounds on the reference map, across all species
S-Adenosyl-L-methionine; S-Adenosyl-L-homocysteine; Pyruvate; L-Alanine; L-Aspartate; Glutathione; Sulfate; L-Serine; L-Methionine; Sulfite; L-Cysteine; 2-Oxobutanoate; L-Homocysteine; 5'-Methylthioadenosine; 3-Phospho-D-glycerate; L-Homoserine; Hydrogen sulfide; Methanethiol; L-Aspartate 4-semialdehyde; L-Cystine; L-Cysteate; 3-Sulfino-L-alanine; D-Cysteine; Mercaptopyruvate; O-Acetyl-L-serine; O-Phospho-L-serine; O-Acetyl-L-homoserine; O-Phospho-L-homoserine; O-Succinyl-L-homoserine; S-Adenosylmethioninamine; 4-Methylthio-2-oxobutanoic acid; 1-Aminocyclopropane-1-carboxylate; L-Homocystine; Thiocysteine; Dehydroalanine; L-Cystathionine; (S)-2-Aminobutanoate; L-Methionine S-oxide; 4-Phospho-L-aspartate; 5-Methylthio-D-ribose; N-Formylmethionine; 3-Phosphonooxypyruvate; S-Inosyl-L-homocysteine; S-Ribosyl-L-homocysteine; S-Methyl-5-thio-D-ribose 1-phosphate; S-Methyl-5-thio-D-ribulose 1-phosphate; Nicotianamine; Aminoacyl-L-methionine; S-Glutathionyl-L-cysteine; 3-Sulfinylpyruvate; 3-Sulfopyruvate; 3-Mercaptolactate; S-Sulfo-L-cysteine; Ethylene; 3-(Methylthio)propanoate; Sulfur dioxide; 1-Deoxy-D-xylulose 5-phosphate; HSO3-; (S)-3-Sulfolactate; (2R)-3-Sulfolactate; 1,2-Dihydroxy-5-(methylthio)pent-1-en-3-one; 2,3-Diketo-5-methylthiopentyl-1-phosphate; 2-Hydroxy-3-keto-5-methylthiopentenyl-1-phosphate; N-Acyl-L-homoserine lactone; 5'-S-Methyl-5'-thioinosine; gamma-L-Glutamyl-L-2-aminobutyrate; Ophthalmate; S-Methyl-1-thio-D-xylulose 5-phosphate

## Modules complete in this genome
Methionine degradation (M00035)
Cysteine biosynthesis, homocysteine + serine => cysteine (M00338)

## Related pathways
Glycolysis / Gluconeogenesis; Alanine, aspartate and glutamate metabolism; Glycine, serine and threonine metabolism; Valine, leucine and isoleucine biosynthesis; Taurine and hypotaurine metabolism; Glutathione metabolism; Pyruvate metabolism; Propanoate metabolism; Pantothenate and CoA biosynthesis; Terpenoid backbone biosynthesis; Sulfur metabolism
